MapMan bin: Vesicle trafficking > post-Golgi trafficking > target membrane fusion > membrane fusion complexes > Qbc-type SNARE components
Species: Oropetium thomaeum
Database: MapMan bin assignment (PLAZA 5.0)
Identifier: 22.3.5.1.3
Parent bin: Vesicle trafficking > post-Golgi trafficking > target membrane fusion > membrane fusion complexes
Child terms with annotated genes: Vesicle trafficking > post-Golgi trafficking > target membrane fusion > membrane fusion complexes > Qbc-type SNARE components > SNAP25-group component (3)

Vesicle trafficking > post-Golgi trafficking > target membrane fusion > membrane fusion complexes > Qbc-type SNARE components > SNAP25-group component (3):
Ot_Chr1_g11090, Ot_Chr1_g11335, Ot_Chr4_g00488
